L-lysine degradation via saccharopine pathway in Permianibacter aggregans

Class: Amino-acid degradation. Proteins placed by automatic annotation (unreviewed entries).

Sub-pathway: glutaryl-CoA from L-lysine
Step 6 of 6: dihydrolipoyllysine-residue succinyltransferase (EC 2.3.1.61). Genes: EV696_11911 (A0A4R6UJQ1)
  N(6)-[(R)-dihydrolipoyl]-L-lysyl-[protein] + succinyl-CoA = N(6)-[(R)-S(8)-succinyldihydrolipoyl]-L-lysyl-[protein] + CoA [RHEA:15213]
